# Lipoic acid metabolism - Cutibacterium equinum
KEGG pathway cequ00785
Organism: Cutibacterium equinum (Prokaryotes > Bacteria > Actinomycetota > Cutibacterium)
The steps and any description are KEGG's general ones. This genome's genes are matched to them by orthology.
Class: Metabolism > Metabolism of cofactors and vitamins

Pyruvate oxidation, pyruvate => acetyl-CoA (module M00307, complete in this genome)
Step 1: Pyruvate + Thiamin diphosphate => 2-(alpha-Hydroxyethyl)thiamine diphosphate. Pyruvate + Thiamin diphosphate <=> 2-(alpha-Hydroxyethyl)thiamine diphosphate + CO2 (R00014, EC 1.2.4.1). Catalysed by pyruvate dehydrogenase E1 component: aceE (O6R08_04445).
Step 2: 2-(alpha-Hydroxyethyl)thiamine diphosphate + Enzyme N6-(lipoyl)lysine <=> [Dihydrolipoyllysine-residue acetyltransferase] S-acetyldihydrolipoyllysine + Thiamin diphosphate (R03270, EC 1.2.4.1). Catalysed by pyruvate dehydrogenase E1 component: aceE.
Step 3: [Dihydrolipoyllysine-residue acetyltransferase] S-acetyldihydrolipoyllysine => Acetyl-CoA + Enzyme N6-(dihydrolipoyl)lysine. Acetyl-CoA + Enzyme N6-(dihydrolipoyl)lysine <=> CoA + [Dihydrolipoyllysine-residue acetyltransferase] S-acetyldihydrolipoyllysine (R02569, EC 2.3.1.12). Catalysed by pyruvate dehydrogenase E2 component (dihydrolipoyllysine-residue acetyltransferase): sucB (O6R08_03190).
Alternative to steps 1-3: Pyruvate => Acetyl-CoA. Pyruvate + CoA + NAD+ <=> Acetyl-CoA + CO2 + NADH + H+ (R00209, EC 1.2.1.104). Catalysed by pyruvate dehydrogenase E1 component: aceE; dihydrolipoyl dehydrogenase: lpdA (O6R08_05500); pyruvate dehydrogenase E2 component (dihydrolipoyllysine-residue acetyltransferase): sucB. Alternatively: 2 Reduced ferredoxin + Acetyl-CoA + CO2 + 2 H+ <=> 2 Oxidized ferredoxin + Pyruvate + CoA (R01196, EC 1.2.7.1). Catalysed by pyruvate-ferredoxin/flavodoxin oxidoreductase: nifJ (O6R08_00555). Alternatively: Pyruvate + CoA + Oxidized flavodoxin <=> Acetyl-CoA + CO2 + Reduced flavodoxin (R10866, EC 1.2.8.1). Catalysed by pyruvate-ferredoxin/flavodoxin oxidoreductase: nifJ.
Step 4: Enzyme N6-(dihydrolipoyl)lysine <=> Enzyme N6-(lipoyl)lysine. Enzyme N6-(dihydrolipoyl)lysine + NAD+ <=> Enzyme N6-(lipoyl)lysine + NADH + H+ (R07618, EC 1.8.1.4). Catalysed by dihydrolipoyl dehydrogenase: lpdA.

Lipoic acid biosynthesis, plants and bacteria, octanoyl-ACP => dihydrolipoyl-E2/H (module M00881, complete in this genome)
Step 1: Octanoyl-[acp] => [Lipoyl-carrier protein E2]-N6-octanoyl-L-lysine. Octanoyl-[acp] + Lipoyl-carrier protein E2 <=> [Lipoyl-carrier protein E2]-N6-octanoyl-L-lysine + Acyl-carrier protein (R12427, EC 2.3.1.181). Catalysed by lipoyl(octanoyl) transferase: lipB (O6R08_03185).
Step 2: [Lipoyl-carrier protein E2]-N6-octanoyl-L-lysine => Enzyme N6-(dihydrolipoyl)lysine. [Lipoyl-carrier protein E2]-N6-octanoyl-L-lysine + [Fe-S] cluster scaffold protein carrying a [4Fe-4S]2+ cluster + 2 S-Adenosyl-L-methionine + 2 Reduced [2Fe-2S] ferredoxin + 8 H+ <=> Enzyme N6-(dihydrolipoyl)lysine + [Fe-S] cluster scaffold protein + 2 Hydrogen sulfide + 4 Fe2+ + 2 L-Methionine + 2 5'-Deoxyadenosine + 2 Oxidized [2Fe-2S] ferredoxin (R12423, EC 2.8.1.8). Catalysed by lipoyl synthase: lipA (O6R08_03170).
Step 3: From the substrate of step 1: Octanoyl-[acp] => [Glycine cleavage system H]-N6-octanoyl-L-lysine. Octanoyl-[acp] + Glycine cleavage system H <=> [Glycine cleavage system H]-N6-octanoyl-L-lysine + Acyl-carrier protein (R12428, EC 2.3.1.181). Catalysed by lipoyl(octanoyl) transferase: lipB.
Step 4: [Glycine cleavage system H]-N6-octanoyl-L-lysine => Dihydrolipoylprotein. [Glycine cleavage system H]-N6-octanoyl-L-lysine + [Fe-S] cluster scaffold protein carrying a [4Fe-4S]2+ cluster + 2 S-Adenosyl-L-methionine + 2 Reduced [2Fe-2S] ferredoxin + 8 H+ <=> Dihydrolipoylprotein + [Fe-S] cluster scaffold protein + 2 Hydrogen sulfide + 4 Fe2+ + 2 L-Methionine + 2 5'-Deoxyadenosine + 2 Oxidized [2Fe-2S] ferredoxin (R12424, EC 2.8.1.8). Catalysed by lipoyl synthase: lipA.

Glycine cleavage system (module M00621, complete in this genome)
Step 1: Glycine + Lipoylprotein <=> [Protein]-S8-aminomethyldihydrolipoyllysine + CO2 (R03425, EC 1.4.4.2). Catalysed by glycine cleavage system P protein (glycine dehydrogenase): gcvP (O6R08_03415).
Step 2: [Protein]-S8-aminomethyldihydrolipoyllysine + Tetrahydrofolate <=> Dihydrolipoylprotein + 5,10-Methylenetetrahydrofolate + Ammonia (R04125, EC 2.1.2.10). Catalysed by glycine cleavage system T protein (aminomethyltransferase): gcvT (O6R08_03425).
Step 3: Dihydrolipoylprotein <=> Lipoylprotein. Dihydrolipoylprotein + NAD+ <=> Lipoylprotein + NADH + H+ (R03815, EC 1.8.1.4). Catalysed by dihydrolipoyl dehydrogenase: lpdA.
Step 4: From the substrate of step 2: Glycine + Tetrahydrofolate => Ammonia + 5,10-Methylenetetrahydrofolate. Glycine + Tetrahydrofolate + NAD+ <=> 5,10-Methylenetetrahydrofolate + Ammonia + CO2 + NADH + H+ (R01221, EC 1.4.1.27). Catalysed by glycine cleavage system P protein (glycine dehydrogenase): gcvP; dihydrolipoyl dehydrogenase: lpdA; glycine cleavage system T protein (aminomethyltransferase): gcvT; glycine cleavage system H protein: gcvH (O6R08_03420), O6R08_04885.

Further reactions
Links Enzyme N6-(dihydrolipoyl)lysine + 2-Methylpropanoyl-CoA and [Dihydrolipoyllysine-residue (2-methylpropanoyl)transferase] S-(2-methylpropanoyl)dihydrolipoyllysine. 2-Methylpropanoyl-CoA + Enzyme N6-(dihydrolipoyl)lysine <=> CoA + [Dihydrolipoyllysine-residue (2-methylpropanoyl)transferase] S-(2-methylpropanoyl)dihydrolipoyllysine (R02662, EC 2.3.1.168). Catalysed by 2-oxoisovalerate dehydrogenase E2 component (dihydrolipoyl transacylase): O6R08_09685.
Links Enzyme N6-(dihydrolipoyl)lysine + (S)-2-Methylbutanoyl-CoA and [Dihydrolipoyllysine-residue (2-methylpropanoyl)transferase] S-(2-methylbutanoyl)dihydrolipoyllysine. (S)-2-Methylbutanoyl-CoA + Enzyme N6-(dihydrolipoyl)lysine <=> CoA + [Dihydrolipoyllysine-residue (2-methylpropanoyl)transferase] S-(2-methylbutanoyl)dihydrolipoyllysine (R03174, EC 2.3.1.168). Catalysed by 2-oxoisovalerate dehydrogenase E2 component (dihydrolipoyl transacylase): O6R08_09685.
Links Enzyme N6-(dihydrolipoyl)lysine + 3-Methylbutanoyl-CoA and [Dihydrolipoyllysine-residue (2-methylpropanoyl)transferase] S-(3-methylbutanoyl)dihydrolipoyllysine. 3-Methylbutanoyl-CoA + Enzyme N6-(dihydrolipoyl)lysine <=> CoA + [Dihydrolipoyllysine-residue (2-methylpropanoyl)transferase] S-(3-methylbutanoyl)dihydrolipoyllysine (R04097, EC 2.3.1.168). Catalysed by 2-oxoisovalerate dehydrogenase E2 component (dihydrolipoyl transacylase): O6R08_09685.
2-Oxoglutarate + Thiamin diphosphate => 3-Carboxy-1-hydroxypropyl-ThPP. 2-Oxoglutarate + Thiamin diphosphate <=> 3-Carboxy-1-hydroxypropyl-ThPP + CO2 (R00621, EC 1.2.4.2). Catalysed by multifunctional 2-oxoglutarate metabolism enzyme: O6R08_05710.
3-Carboxy-1-hydroxypropyl-ThPP + Enzyme N6-(lipoyl)lysine <=> [Dihydrolipoyllysine-residue succinyltransferase] S-succinyldihydrolipoyllysine + Thiamin diphosphate (R03316, EC 1.2.4.2). Catalysed by multifunctional 2-oxoglutarate metabolism enzyme: O6R08_05710.
Links Thiamin diphosphate + 3-Methyl-2-oxobutanoic acid and 2-Methyl-1-hydroxypropyl-ThPP. 3-Methyl-2-oxobutanoic acid + Thiamin diphosphate <=> 2-Methyl-1-hydroxypropyl-ThPP + CO2 (R07599, EC 1.2.4.4). Catalysed by 2-oxoisovalerate dehydrogenase E1 component subunit alpha: pdhA (O6R08_09695); 2-oxoisovalerate dehydrogenase E1 component subunit beta: O6R08_09690.
Links 2-Methyl-1-hydroxypropyl-ThPP + Enzyme N6-(lipoyl)lysine and Thiamin diphosphate + [Dihydrolipoyllysine-residue (2-methylpropanoyl)transferase] S-(2-methylpropanoyl)dihydrolipoyllysine. 2-Methyl-1-hydroxypropyl-ThPP + Enzyme N6-(lipoyl)lysine <=> [Dihydrolipoyllysine-residue (2-methylpropanoyl)transferase] S-(2-methylpropanoyl)dihydrolipoyllysine + Thiamin diphosphate (R07600, EC 1.2.4.4). Catalysed by 2-oxoisovalerate dehydrogenase E1 component subunit alpha: pdhA; 2-oxoisovalerate dehydrogenase E1 component subunit beta: O6R08_09690.
Links Thiamin diphosphate + 4-Methyl-2-oxopentanoate and 3-Methyl-1-hydroxybutyl-ThPP. 4-Methyl-2-oxopentanoate + Thiamin diphosphate <=> 3-Methyl-1-hydroxybutyl-ThPP + CO2 (R07601, EC 1.2.4.4). Catalysed by 2-oxoisovalerate dehydrogenase E1 component subunit alpha: pdhA; 2-oxoisovalerate dehydrogenase E1 component subunit beta: O6R08_09690.
Links 3-Methyl-1-hydroxybutyl-ThPP + Enzyme N6-(lipoyl)lysine and Thiamin diphosphate + [Dihydrolipoyllysine-residue (2-methylpropanoyl)transferase] S-(3-methylbutanoyl)dihydrolipoyllysine. 3-Methyl-1-hydroxybutyl-ThPP + Enzyme N6-(lipoyl)lysine <=> [Dihydrolipoyllysine-residue (2-methylpropanoyl)transferase] S-(3-methylbutanoyl)dihydrolipoyllysine + Thiamin diphosphate (R07602, EC 1.2.4.4). Catalysed by 2-oxoisovalerate dehydrogenase E1 component subunit alpha: pdhA; 2-oxoisovalerate dehydrogenase E1 component subunit beta: O6R08_09690.
Links Thiamin diphosphate + (S)-3-Methyl-2-oxopentanoic acid and 2-Methyl-1-hydroxybutyl-ThPP. (S)-3-Methyl-2-oxopentanoic acid + Thiamin diphosphate <=> 2-Methyl-1-hydroxybutyl-ThPP + CO2 (R07603, EC 1.2.4.4). Catalysed by 2-oxoisovalerate dehydrogenase E1 component subunit alpha: pdhA; 2-oxoisovalerate dehydrogenase E1 component subunit beta: O6R08_09690.
Links 2-Methyl-1-hydroxybutyl-ThPP + Enzyme N6-(lipoyl)lysine and Thiamin diphosphate + [Dihydrolipoyllysine-residue (2-methylpropanoyl)transferase] S-(2-methylbutanoyl)dihydrolipoyllysine. 2-Methyl-1-hydroxybutyl-ThPP + Enzyme N6-(lipoyl)lysine <=> [Dihydrolipoyllysine-residue (2-methylpropanoyl)transferase] S-(2-methylbutanoyl)dihydrolipoyllysine + Thiamin diphosphate (R07604, EC 1.2.4.4). Catalysed by 2-oxoisovalerate dehydrogenase E1 component subunit alpha: pdhA; 2-oxoisovalerate dehydrogenase E1 component subunit beta: O6R08_09690.
[Dihydrolipoyllysine-residue succinyltransferase] S-succinyldihydrolipoyllysine => Succinyl-CoA + Enzyme N6-(dihydrolipoyl)lysine. Succinyl-CoA + Enzyme N6-(dihydrolipoyl)lysine <=> CoA + [Dihydrolipoyllysine-residue succinyltransferase] S-succinyldihydrolipoyllysine (R02570, EC 2.3.1.61). Catalysed by multifunctional 2-oxoglutarate metabolism enzyme: O6R08_05710.

Modules complete in this genome
Glycine cleavage system (M00621)
Pyruvate oxidation, pyruvate => acetyl-CoA (M00307)
Lipoic acid biosynthesis, plants and bacteria, octanoyl-ACP => dihydrolipoyl-E2/H (M00881)
